A KEGG organism pathway
Organism: Oscillatoria nigro-viridis (Prokaryotes > Bacteria > Cyanobacteriota > Phormidium)
Projected from a reference pathway through KEGG orthologs, so not all of it need apply to this organism.

## Reaction sequence 1
(1) D-Glucose 1-phosphate => dTDP-glucose. dTTP + D-Glucose 1-phosphate <=> Diphosphate + dTDP-glucose (R02328, EC 2.7.7.24). Catalysed by glucose-1-phosphate thymidylyltransferase: Osc7112_0238.
(2) dTDP-glucose => dTDP-4-oxo-6-deoxy-D-glucose. dTDP-glucose <=> dTDP-4-oxo-6-deoxy-D-glucose + H2O (R06513, EC 4.2.1.46). Catalysed by dTDP-glucose 4,6-dehydratase: Osc7112_1871.
(3) dTDP-4-oxo-6-deoxy-D-glucose <=> dTDP-4-dehydro-beta-L-rhamnose (R06514, EC 5.1.3.13). Catalysed by dTDP-4-dehydrorhamnose 3,5-epimerase: Osc7112_0105.
(4) dTDP-4-dehydro-beta-L-rhamnose => dTDP-L-rhamnose. dTDP-L-rhamnose + NADP+ <=> dTDP-4-dehydro-beta-L-rhamnose + NADPH + H+ (R02777, EC 1.1.1.133). Catalysed by dTDP-4-dehydrorhamnose reductase: Osc7112_0106.

## Further reactions
1D-myo-Inositol 3-phosphate => myo-Inositol. 1D-myo-Inositol 3-phosphate + H2O <=> myo-Inositol + Orthophosphate (R01187, EC 3.1.3.25). Catalysed by myo-inositol-1(or 4)-monophosphatase: Osc7112_1077, Osc7112_2644.
D-Glucose => D-Glucose 6-phosphate. ATP + D-Glucose <=> ADP + D-Glucose 6-phosphate (R00299, EC 2.7.1.2). Catalysed by glucokinase: Osc7112_0928; glucokinase: Osc7112_1102.

Name of this pathway: Streptomycin biosynthesis - Oscillatoria nigro-viridis
KEGG pathway oni00521
Class: Metabolism > Biosynthesis of other secondary metabolites

Streptomycin is an aminocyclitol-aminoglycoside antibiotic produced by Streptomyces griseus. Streptomycin consists of aminocyclitol (streptidine), 6-deoxyhexose (streptose), and N-methyl-L-glucosamine moieties, which are formed by independent biosynthetic pathways. All of the moieties are derived from D-glucose. The streptidine moiety is synthesized via myo-inositol, which is then oxidized at C-1 and transaminated to give scyllo-inosamine. After phosphorylation, the compound is transamidinated by arginine. The same procedure is repeated at the C-3 position. The streptose moiety is made from D-glucose via a dTDP-glucose pathway. The exact biosynthetic route for the N-methyl-L-glucosamine moiety is unknown, though the biosynthetic gene cluster have been proposed.

## Modules complete in this genome
dTDP-L-Rha biosynthesis, Glc-1P => dTDP-L-Rha (M00793)
